Organism: Colletotrichum spinosum. Proteins placed by automatic annotation (unreviewed entries).

Member: 2-(3-amino-3-carboxypropyl)histidine synthase (EC 2.5.1.108). Genes: DPH1 (C8035_v011094, A0A4R8QAD7)
  L-histidyl-[translation elongation factor 2] + S-adenosyl-L-methionine = 2-[(3S)-amino-3-carboxypropyl]-L-histidyl-[translation elongation factor 2] + S-methyl-5'-thioadenosine + H(+) [RHEA:36783]
Member: diphthine methyl ester synthase (EC 2.1.1.314). Genes: DPH5 (C8035_v009176, A0A4R8QF00)
  2-[(3S)-amino-3-carboxypropyl]-L-histidyl-[translation elongation factor 2] + 4 S-adenosyl-L-methionine = diphthine methyl ester-[translation elongation factor 2] + 4 S-adenosyl-L-homocysteine + 3 H(+) [RHEA:42652]
Member. Genes: dph3 (C8035_v008677, A0A4R8PQS1)
  2 [3Fe-4S](0)-[protein] + 2 Fe(2+)-[Dph3] + NADH = 2 [4Fe-4S](1+)-[protein] + 2 [Dph3] + NAD(+) + H(+) [RHEA:71239]
  [3Fe-4S](1+)-[protein] + Fe(2+)-[Dph3] = [3Fe-4S](0)-[protein] + Fe(3+)-[Dph3] [RHEA:71235]
Other members. Genes: DPH2 (C8035_v010818, A0A4R8QK71)

Pathway: peptidyl-diphthamide biosynthesis (protein modification) in Colletotrichum spinosum.
